MapMan bin: Cell cycle organisation > DNA replication > maturation > ribonuclease H2 complex
Species: Oryza sativa ssp. japonica
Database: MapMan bin assignment (PLAZA 5.0)
Identifier: 13.2.4.1
Parent bin: Cell cycle organisation > DNA replication > maturation
Child terms with annotated genes: Cell cycle organisation > DNA replication > maturation > ribonuclease H2 complex > subunit A (1); Cell cycle organisation > DNA replication > maturation > ribonuclease H2 complex > subunit B (1); Cell cycle organisation > DNA replication > maturation > ribonuclease H2 complex > subunit C (1)

Cell cycle organisation > DNA replication > maturation > ribonuclease H2 complex > subunit A (1):
- LOC4349811 (ribonuclease H2 subunit A)

Cell cycle organisation > DNA replication > maturation > ribonuclease H2 complex > subunit B (1):
LOC9266900

Cell cycle organisation > DNA replication > maturation > ribonuclease H2 complex > subunit C (1):
- LOC4328433 (uncharacterized protein C12B10.15c)
